A KEGG organism pathway
Organism: Gekko japonicus (Schlegel's Japanese gecko) (Eukaryotes > Animals > Reptiles > Squamata)
Projected from a reference pathway through KEGG orthologs, so not all of it need apply to this organism.

Reactions
Phenylpyruvate <=> L-Phenylalanine. L-Phenylalanine + 2-Oxoglutarate <=> Phenylpyruvate + L-Glutamate (R00694, EC 2.6.1.1, 2.6.1.5). Catalysed by tyrosine aminotransferase: TAT (107124716); aspartate aminotransferase, cytoplasmic: GOT1L1 (107108160), GOT1 (107121133); aspartate aminotransferase, mitochondrial: GOT2 (107125684).
3-(4-Hydroxyphenyl)pyruvate <=> L-Tyrosine. L-Tyrosine + 2-Oxoglutarate <=> 3-(4-Hydroxyphenyl)pyruvate + L-Glutamate (R00734, EC 2.6.1.1, 2.6.1.5). Catalysed by tyrosine aminotransferase: TAT; aspartate aminotransferase, cytoplasmic: GOT1L1, GOT1; aspartate aminotransferase, mitochondrial: GOT2.
L-Phenylalanine => Phenylpyruvate. L-Phenylalanine + H2O + Oxygen <=> Phenylpyruvate + Ammonia + Hydrogen peroxide (R00689, EC 1.4.3.2). Catalysed by L-amino-acid oxidase: 107124516, 107124520.
L-Phenylalanine => L-Tyrosine. Tetrahydrobiopterin + L-Phenylalanine + Oxygen <=> Dihydrobiopterin + L-Tyrosine + H2O (R01795, EC 1.14.16.1). Catalysed by phenylalanine-4-hydroxylase: PAH (107119993).
L-Tyrosine => 3-(4-Hydroxyphenyl)pyruvate. L-Tyrosine + H2O + Oxygen <=> 3-(4-Hydroxyphenyl)pyruvate + Ammonia + Hydrogen peroxide (R00729, EC 1.4.3.2). Catalysed by L-amino-acid oxidase: 107124516, 107124520.

Compounds on the reference map, across all species
Phosphoenolpyruvate; L-Tryptophan; L-Phenylalanine; L-Tyrosine; Anthranilate; 5-Phospho-alpha-D-ribose 1-diphosphate; Phenylpyruvate; 3,4-Dihydroxybenzoate; Chorismate; Prephenate; D-Erythrose 4-phosphate; Quinate; D-Fructose 1,6-bisphosphate; L-Aspartate 4-semialdehyde; Indole; Shikimate; 3-Hydroxybenzoate; L-Arogenate; 3-Dehydroquinate; D-Fructose 1-phosphate; 3-(4-Hydroxyphenyl)pyruvate; 5-O-(1-Carboxyvinyl)-3-phosphoshikimate; 1-(2-Carboxyphenylamino)-1-deoxy-D-ribulose 5-phosphate; 3-Dehydroshikimate; Shikimate 3-phosphate; Indoleglycerol phosphate; N-(5-Phospho-D-ribosyl)anthranilate; 2-Dehydro-3-deoxy-D-arabino-heptonate 7-phosphate; 6-Deoxy-5-ketofructose 1-phosphate; 2-Amino-3,7-dideoxy-D-threo-hept-6-ulosonic acid; L-Homophenylalanine; 2-Oxo-4-phenylbutyric acid; 2-Benzylmalic acid; 3-Benzylmalic acid; (4R,5R)-4,5-Dihydroxycyclohexa-1(6),2-diene-1-carboxylate

Name of this pathway: Phenylalanine, tyrosine and tryptophan biosynthesis - Gekko japonicus (Schlegel's Japanese gecko)
KEGG pathway gja00400
Class: Metabolism > Amino acid metabolism

Related pathways
Glycolysis / Gluconeogenesis; Pentose phosphate pathway; Ubiquinone and other terpenoid-quinone biosynthesis; Tyrosine metabolism; Phenylalanine metabolism; Tryptophan metabolism; Folate biosynthesis
